EMBL GEMs Modestobacter caceresii KNN 45 2b: Membrane Metabolism
Organism: Modestobacter caceresii KNN 45 2b
9 reactions and 1 gene.
The model file names no subsystems; reactions are grouped by the subsystem or pathway that their identifiers have in BiGG, VMH, KEGG or MetaCyc, so a group may be only a fragment of its pathway.

reaction | equation | compartment | EC | gene rule | PMID
FASm220 | 3 H+ + (S)-Methylmalonyl-CoA + 2 NADPH + Arachidic acid → CO2 + CoA + H2O + 2 NADP+ + Methyl behenic acid | cytosol | - | WP_052091616.1 | -
FASm240 | 3 H+ + (S)-Methylmalonyl-CoA + 2 NADPH + Methyl behenic acid → CO2 + CoA + H2O + 2 NADP+ + Dimethyl lignoceric acid | cytosol | - | WP_052091616.1 | -
FASm260 | 3 H+ + (S)-Methylmalonyl-CoA + 2 NADPH + Dimethyl lignoceric acid → CO2 + CoA + H2O + 2 NADP+ + Tri-methyl hexacosanoate | cytosol | - | WP_052091616.1 | -
FASm280 | 3 H+ + (S)-Methylmalonyl-CoA + 2 NADPH + Tri-methyl hexacosanoate → CO2 + CoA + H2O + 2 NADP+ + Tetra-methyl octacosanoate | cytosol | - | WP_052091616.1 | -
PDIMAS | 2 H+ + 2 Tetra-methyl octacosanoate + Phthiocerol A → 2 H2O + Phthiocerol dimycocerosate A (Mtb) | cytosol | - | - | -
PREPTHS | 14 H+ + 2 Malonyl-CoA + 2 (S)-Methylmalonyl-CoA + 10 NADPH + Eicosanoyl-ACP (n-C20:0) → 2 CO2 + 4 CoA + 5 H2O + 10 NADP+ + Phthiocerol precursor bound ACP | cytosol | - | - | -
PREPHACPH | H2O + Phthiocerol precursor bound ACP → Acyl carrier protein + H+ + Phthiocerol precursor | cytosol | - | - | -
PHTHDLS | H+ + Phthiocerol precursor → CO2 + Phthiodolone | cytosol | - | - | -
PHTHS | S-Adenosyl-L-methionine + NADPH + Phthiodolone → S-Adenosyl-L-homocysteine + NADP+ + Phthiocerol A | cytosol | - | - | -